Organism: Lapidilactobacillus dextrinicus DSM 20335. Proteins placed by automatic annotation (unreviewed entries).

Other members. Genes: FC84_GL001127 (A0A0R2BGB9)

Pathway: L-methionine biosynthesis via salvage pathway (amino-acid biosynthesis) in Lapidilactobacillus dextrinicus DSM 20335.
